Ligand: WNT5B
Organism: Pan troglodytes

Receptors in cell-cell communication lists:
1. FZD1: listed by ConnectomeDB2025; inferred from the human pair; PMID 25605717
2. FZD2: listed by ConnectomeDB2025; inferred from the human pair; PMID 25605717, 27036869
3. FZD4: listed by ConnectomeDB2025; inferred from the human pair; PMID 25605717
4. FZD5: listed by ConnectomeDB2025; inferred from the human pair; PMID 25605717
5. FZD7: listed by ConnectomeDB2025; inferred from the human pair; PMID 25605717
6. FZD8: listed by ConnectomeDB2025; inferred from the human pair; PMID 20093360, 25605717, 26849959
7. ROR2: listed by ConnectomeDB2025; inferred from the human pair; PMID 38123680